# BnaA06g22640D targets

Organism: Brassica napus
Source: PlantRegMap
Method: promoter motif matches that lie in conserved elements or pass the FunTFBS conservation filter

Targets with a functional binding site (FunTFBS) (89):
BnaA01g10030D BnaA01g17500D BnaA01g18250D BnaA01g26330D BnaA01g29450D BnaA02g11860D BnaA02g14090D BnaA02g16420D BnaA02g30000D BnaA03g35020D BNAA03G38940D BnaA03g45840D BnaA03g46190D BnaA03g46440D BnaA03g48590D BnaA04g05820D BnaA05g18350D BnaA05g22690D BnaA07g05150D BNAA07G06800D BnaA07g27180D BnaA08g06300D BnaA08g06320D BnaA08g06810D BnaA09g15900D
BnaA09g26130D BnaA09g29760D BnaA09g31640D BnaA09g32320D BnaA09g51940D BnaA10g05880D BnaA10g05920D BnaA10g23340D BnaA10g23350D BnaA10g23360D BnaAnng18860D BnaAnng33700D BnaAnng39500D BnaC01g03530D BnaC01g10530D BnaC01g11640D BnaC01g33680D BnaC02g05060D BnaC02g22690D BnaC02g36330D BnaC03g08570D BnaC03g22660D BnaC03g47560D BnaC03g50620D BnaC03g58260D
BnaC03g59490D BnaC03g59940D BnaC03g59950D BnaC03g59960D BnaC03g77230D BnaC05g19220D BnaC05g26160D BnaC05g27190D BnaC05g33500D BnaC05g36760D BnaC06g04260D BnaC06g30110D BnaC06g43570D BnaC07g00320D BnaC07g07650D BnaC07g18680D BnaC07g29230D BnaC07g29460D BnaC07g38440D BnaC07g44200D BnaC08g02670D BnaC08g03490D BnaC08g03710D BnaC08g04260D BnaC08g08980D
BnaC08g23090D BnaC08g26550D BnaC08g26560D BnaC08g46100D BnaC09g19140D BnaC09g38170D BnaC09g50990D BnaC09g51050D BnaCnng33350D BnaCnng38280D BnaCnng44730D BnaCnng44740D BnaCnng51920D BNACNNG66800D
